MapMan bin: Secondary metabolism > phenolics > flavonoid biosynthesis > isoflavonoids > isoflavone 2'-hydroxylase
Species: Lotus japonicus
Database: MapMan bin assignment (PLAZA 5.0)
Identifier: 9.2.2.9.3
Parent bin: Secondary metabolism > phenolics > flavonoid biosynthesis > isoflavonoids

Genes assigned to this bin (3):
- Lj2g0014258
- Lj4g0021901
- Lj6g0005332
